Organism: Desulfohalobium retbaense DSM 5692. Proteins placed by automatic annotation (unreviewed entries).

Sub-pathway: IMP from hypoxanthine
Step 1 of 1: hypoxanthine phosphoribosyltransferase (EC 2.4.2.8). Genes: Dret_0862 (C8X156)
  IMP + diphosphate = hypoxanthine + 5-phospho-alpha-D-ribose 1-diphosphate [RHEA:17973]
  GMP + diphosphate = guanine + 5-phospho-alpha-D-ribose 1-diphosphate [RHEA:25424]

Pathway: IMP biosynthesis via salvage pathway (purine metabolism) in Desulfohalobium retbaense DSM 5692.
